Pectin degradation in Treponema saccharophilum DSM 2985

Class: Glycan metabolism. Proteins placed by automatic annotation (unreviewed entries).

Sub-pathway: 2-dehydro-3-deoxy-D-gluconate from pectin
Step 4 of 5: 5-dehydro-4-deoxy-D-glucuronate isomerase (EC 5.3.1.17). Genes: kduI (TresaDRAFT_0726, H7ENH3)
  5-dehydro-4-deoxy-D-glucuronate = 3-deoxy-D-glycero-2,5-hexodiulosonate [RHEA:23896]
